A KEGG organism pathway
Organism: Paraprevotella clara (Prokaryotes > Bacteria > Bacteroidota > Paraprevotella)
Genes are placed on KEGG's reference pathway by orthology. The organism may not use every step.

## Genes
- PC1C4_11620: alkaline protease [K12340]
- PC1C4_17090: membrane protein [K12340]
- PC1C4_17230: membrane protein [K12340]
- PC1C4_19510: membrane protein [K12340]
- PC1C4_23620: transporter [K12340]
- PC1C4_25460: membrane protein [K12340]
- PC1C4_27560: membrane protein [K12340]
- PC1C4_04900: protein translocase subunit SecDF [K12257]
- secE (PC1C4_02720): protein translocase subunit SecE [K03073]
- PC1C4_14080: preprotein translocase subunit SecG [K03075]
- secY (PC1C4_02290): protein translocase subunit SecY [K03076]
- PC1C4_30060: hypothetical protein [K03210]
- yidC (PC1C4_17420): membrane protein insertase YidC [K03217]
- secA (PC1C4_13650): protein translocase subunit SecA [K03070; EC 7.4.2.8]
- ftsY (PC1C4_20100): signal recognition particle receptor FtsY [K03110]
- ffh (PC1C4_15320): signal recognition particle protein [K03106; EC 3.6.5.4]
- PC1C4_17180: hypothetical protein [K03116]
- tatC (PC1C4_17190): Sec-independent protein translocase protein TatC [K03118]

The pathway described above: Bacterial secretion system - Paraprevotella clara
KEGG pathway pclr03070
Class: Environmental Information Processing > Membrane transport
